Tetrahydrofolate interconversion in Tsuneonella aeria

Class: One-carbon metabolism. Proteins placed by automatic annotation (unreviewed entries).

Member: glycine hydroxymethyltransferase (EC 2.1.2.1); D-alanine 2-hydroxymethyltransferase (EC 2.1.2.7). Genes: glyA (GRI40_02190, A0A6I4TD05)
  (6R)-5,10-methylene-5,6,7,8-tetrahydrofolate + glycine + H2O = (6S)-5,6,7,8-tetrahydrofolate + L-serine [RHEA:15481]
  (6R)-5,10-methylene-5,6,7,8-tetrahydrofolate + D-alanine + H2O = 2-methylserine + (6S)-5,6,7,8-tetrahydrofolate [RHEA:10064]
Member: methylenetetrahydrofolate reductase (NADH) (EC 1.5.1.54); methylenetetrahydrofolate reductase [NAD(P)H] (EC 1.5.1.20). Genes: metF (GRI40_06875, A0A6I4TD08)
  (6S)-5-methyl-5,6,7,8-tetrahydrofolate + NAD(+) = (6R)-5,10-methylene-5,6,7,8-tetrahydrofolate + NADH + H(+) [RHEA:19821]
Member: methylenetetrahydrofolate dehydrogenase (NADP(+)) (EC 1.5.1.5); methenyltetrahydrofolate cyclohydrolase (EC 3.5.4.9). Genes: folD (GRI40_08525, A0A6I4TFM6)
  (6R)-5,10-methylene-5,6,7,8-tetrahydrofolate + NADP(+) = (6R)-5,10-methenyltetrahydrofolate + NADPH [RHEA:22812]
  (6R)-5,10-methenyltetrahydrofolate + H2O = (6R)-10-formyltetrahydrofolate + H(+) [RHEA:23700]
